# Tryptophan metabolism - Micromonospora chalcea
KEGG pathway mchl00380
Organism: Micromonospora chalcea (Prokaryotes > Bacteria > Actinomycetota > Micromonospora)
The steps and any description are KEGG's general ones. This genome's genes are matched to them by orthology.
Class: Metabolism > Amino acid metabolism

## Tryptophan metabolism, tryptophan => kynurenine => 2-aminomuconate (module M00038, partly present)
Step 1: L-Tryptophan => L-Formylkynurenine. L-Tryptophan + Oxygen <=> L-Formylkynurenine (R00678, EC 1.13.11.11). Catalysed by tryptophan 2,3-dioxygenase: PVK74_15065.
Step 2: L-Formylkynurenine => L-Kynurenine. Reaction R01959. No gene is listed for this step.
Step 3: L-Kynurenine => 3-Hydroxy-L-kynurenine. L-Kynurenine + Oxygen + NADPH + H+ <=> 3-Hydroxy-L-kynurenine + NADP+ + H2O (R01960, EC 1.14.13.9). Catalysed by kynurenine 3-monooxygenase: PVK74_15055.
Step 4: 3-Hydroxy-L-kynurenine => 3-Hydroxyanthranilate. 3-Hydroxy-L-kynurenine + H2O <=> 3-Hydroxyanthranilate + L-Alanine (R02668, EC 3.7.1.3). Catalysed by kynureninase: kynU (PVK74_15060).
Step 5: 3-Hydroxyanthranilate => 2-Amino-3-carboxymuconate semialdehyde. 3-Hydroxyanthranilate + Oxygen <=> 2-Amino-3-carboxymuconate semialdehyde (R02665, EC 1.13.11.6). Catalysed by 3-hydroxyanthranilate 3,4-dioxygenase: PVK74_15020.
Step 6: 2-Amino-3-carboxymuconate semialdehyde => 2-Aminomuconate semialdehyde. 2-Amino-3-carboxymuconate semialdehyde <=> 2-Aminomuconate semialdehyde + CO2 (R04323, EC 4.1.1.45). Catalysed by aminocarboxymuconate-semialdehyde decarboxylase: PVK74_15015.
Step 7: 2-Aminomuconate semialdehyde => 2-Aminomuconate. 2-Aminomuconate semialdehyde + NAD+ + H2O <=> 2-Aminomuconate + H+ + NADH (R03889, EC 1.2.1.32). Catalysed by aminomuconate-semialdehyde/2-hydroxymuconate-6-semialdehyde dehydrogenase: PVK74_15050.

## Further reactions
  3-Hydroxyanthranilate => Cinnavalininate. 2 3-Hydroxyanthranilate + 4 Oxygen <=> Cinnavalininate + 2 Superoxide + 2 Hydrogen peroxide + 2 H+ (R02670, EC 1.11.1.21, 1.11.1.6). Catalysed by catalase: PVK74_01105; catalase-peroxidase: katG (PVK74_08925).
  Indole-3-acetaldehyde => Indole-3-acetate. Indole-3-acetaldehyde + NAD+ + H2O <=> Indole-3-acetate + NADH + H+ (R02678, EC 1.2.1.3). Catalysed by aldehyde dehydrogenase (NAD+): PVK74_02185, PVK74_25275.
  (Indol-3-yl)acetamide => Indole-3-acetate. (Indol-3-yl)acetamide + H2O <=> Indole-3-acetate + Ammonia (R03096, EC 3.5.1.4). Catalysed by amidase: PVK74_15010, PVK74_25910.
  L-Formylkynurenine => Formylanthranilate. L-Formylkynurenine + H2O <=> Formylanthranilate + L-Alanine (R03936, EC 3.7.1.3). Catalysed by kynureninase: kynU.
  L-Kynurenine => Anthranilate. L-Kynurenine + H2O <=> Anthranilate + L-Alanine (R00987, EC 3.7.1.3). Catalysed by kynureninase: kynU.
  3-Hydroxykynurenamine => 4,8-Dihydroxyquinoline. 3-Hydroxykynurenamine + Oxygen <=> 4,8-Dihydroxyquinoline + Ammonia + Hydrogen peroxide (R04907, EC 1.4.3.4). Catalysed by monoamine oxidase: PVK74_08105.
  2-Oxoadipate => Glutaryl-CoA. 2-Oxoadipate + CoA + NAD+ <=> Glutaryl-CoA + CO2 + NADH + H+ (R01933, EC 1.2.1.-). Catalysed by dihydrolipoyl dehydrogenase: lpdA (PVK74_13130).
  Glutaryl-CoA => Crotonoyl-CoA. Glutaryl-CoA + Electron-transferring flavoprotein <=> Crotonoyl-CoA + Reduced electron-transferring flavoprotein + CO2 (R02488, EC 1.3.8.6). Catalysed by glutaryl-CoA dehydrogenase: PVK74_00795, PVK74_23690.
  Crotonoyl-CoA => (S)-3-Hydroxybutanoyl-CoA. (S)-3-Hydroxybutanoyl-CoA <=> Crotonoyl-CoA + H2O (R03026, EC 4.2.1.17). Catalysed by enoyl-CoA hydratase: PVK74_27470.
  Acetoacetyl-CoA => Acetyl-CoA. 2 Acetyl-CoA <=> CoA + Acetoacetyl-CoA (R00238, EC 2.3.1.9). Catalysed by acetyl-CoA C-acetyltransferase: PVK74_03205, PVK74_15765, PVK74_22050, PVK74_25835.
  2-Aminomuconate => gamma-Oxalocrotonate. 2-Aminomuconate + H2O <=> gamma-Oxalocrotonate + Ammonia (R03887, EC 3.5.99.5). Catalysed by 2-aminomuconate deaminase: PVK74_15025.
  5-Hydroxykynurenamine => 4,6-Dihydroxyquinoline. 5-Hydroxykynurenamine + H2O + Oxygen <=> 4,6-Dihydroxyquinoline + Ammonia + Hydrogen peroxide + H2O (R04908, EC 1.4.3.4). Catalysed by monoamine oxidase: PVK74_08105.
  Serotonin => 5-Hydroxyindoleacetaldehyde. Serotonin + H2O + Oxygen <=> 5-Hydroxyindoleacetaldehyde + Ammonia + Hydrogen peroxide (R02908, EC 1.4.3.4). Catalysed by monoamine oxidase: PVK74_08105.
  5-Hydroxyindoleacetaldehyde => 5-Hydroxyindoleacetate. 5-Hydroxyindoleacetaldehyde + NAD+ + H2O <=> 5-Hydroxyindoleacetate + H+ + NADH (R04903, EC 1.2.1.3). Catalysed by aldehyde dehydrogenase (NAD+): PVK74_02185, PVK74_25275.
  Tryptamine => Indole-3-acetaldehyde. Tryptamine + H2O + Oxygen <=> Indole-3-acetaldehyde + Ammonia + Hydrogen peroxide (R02173, EC 1.4.3.4). Catalysed by monoamine oxidase: PVK74_08105.
